EMBL GEMs Mycobacterium neoaurum VKM Ac 1815D: Glycerophospholipid metabolism
Organism: Mycobacterium neoaurum VKM Ac 1815D
95 reactions and 23 genes.
The model file names no subsystems; reactions are grouped by the subsystem or pathway that their identifiers have in BiGG, VMH, KEGG or MetaCyc, so a group may be only a fragment of its pathway.

reaction | equation | compartment | EC | gene rule | PMID
2AGPEAT120: 2-acyl-glycerophospho-ethanolamine acyltransferase (n-C12:0) | 2-Acyl-sn-glycero-3-phosphoethanolamine (n-C12:0) + ATP + Dodecanoate (n-C12:0) => AMP + Phosphatidylethanolamine (didodecanoyl, n-C12:0) + Diphosphate | cytosol | - | MyAD_RS15880 [WP_019509908_1] | -
2AGPEAT140: 2-acyl-glycerophospho-ethanolamine acyltransferase (n-C14:0) | 2-Acyl-sn-glycero-3-phosphoethanolamine (n-C14:0) + ATP + Tetradecanoate (n-C14:0) => AMP + Phosphatidylethanolamine (ditetradecanoyl, n-C14:0) + Diphosphate | cytosol | - | MyAD_RS15880 [WP_019509908_1] | -
2AGPGAT120: 2-acyl-glycerophospho-glycerol acyltransferase (n-C12:0) | 2-Acyl-sn-glycero-3-phosphoglycerol (n-C12:0) + ATP + Dodecanoate (n-C12:0) => AMP + Phosphatidylglycerol (didodecanoyl, n-C12:0) + Diphosphate | cytosol | - | MyAD_RS15880 [WP_019509908_1] | -
2AGPGAT140: 2-acyl-glycerophospho-glycerol acyltransferase (n-C14:0) | 2-Acyl-sn-glycero-3-phosphoglycerol (n-C14:0) + ATP + Tetradecanoate (n-C14:0) => AMP + Phosphatidylglycerol (ditetradecanoyl, n-C14:0) + Diphosphate | cytosol | - | MyAD_RS15880 [WP_019509908_1] | -
ACPPAT181: Acyl-(acyl carrier protein):phosphate acyltransferase (C18:1) | H+ + Cis-octadec-11-enoyl-[acyl-carrier protein] (n-C18:1) + Phosphate => Acyl carrier protein + Octadecanoyl-phosphate (n-C18:1) | cytosol | - | - | -
APH181: Acylphosphatase (C18:1) | H2O + Octadecanoyl-phosphate (n-C18:1) => 2 H+ + Octadecenoate (n-C18:1) + Phosphate | cytosol | - | MyAD_RS10720 [WP_019514133_1] | -
2AGPEAT181: 2-acyl-glycerophospho-ethanolamine acyltransferase (n-C18:1) | 2-Acyl-sn-glycero-3-phosphoethanolamine (n-C18:1) + ATP + Octadecenoate (n-C18:1) => AMP + Phosphatidylethanolamine (dioctadec-11-enoyl, n-C18:1) + Diphosphate | cytosol | - | MyAD_RS15880 [WP_019509908_1] | -
2AGPGAT181: 2-acyl-glycerophospho-glycerol acyltransferase (n-C18:1) | 2-Acyl-sn-glycero-3-phosphoglycerol (n-C18:1) + ATP + Octadecenoate (n-C18:1) => AMP + Phosphatidylglycerol (dioctadec-11-enoyl, n-C18:1) + Diphosphate | cytosol | - | MyAD_RS15880 [WP_019509908_1] | -
DAGK160: Diacylglycerol kinase (n-C16:0) | 1,2-Diacyl-sn-glycerol (dihexadecanoyl, n-C16:0) + ATP => ADP + H+ + 1,2-dihexadecanoyl-sn-glycerol 3-phosphate | cytosol | 2.7.1.107 | MyAD_RS05325 [WP_019513806_1] or MyAD_RS08470 [WP_019514676_1] | -
DASYN160: CDP-diacylglycerol synthetase (n-C16:0) | CTP + H+ + 1,2-dihexadecanoyl-sn-glycerol 3-phosphate => CDP-1,2-dihexadecanoylglycerol + Diphosphate | cytosol | 2.7.7.41 | MyAD_RS11025 [WP_019511999_1] or MyAD_RS11240 [WP_019513094_1] | -
CDPPT160 | CDP-1,2-dihexadecanoylglycerol + Myo-Inositol => CMP + H+ + Phosphatidyl 1D myo inositol | cytosol | - | pgsA [WP_019512664_1] | -
PGSA160: Phosphatidylglycerol synthase (n-C16:0) | CDP-1,2-dihexadecanoylglycerol + Glycerol 3-phosphate => CMP + H+ + Phosphatidylglycerophosphate (dihexadecanoyl, n-C16:0) | cytosol | 2.7.8.5 | pgsA [WP_023985630_1] or MyAD_RS15575 [WP_045546457_1] | -
PSSA160: Phosphatidylserine syntase (n-C16:0) | CDP-1,2-dihexadecanoylglycerol + L-Serine => CMP + H+ + Phosphatidylserine (dihexadecanoyl, n-C16:0) | cytosol | 2.7.8.8 | MyAD_RS04975 [WP_019513736_1] | -
PSD160: Phosphatidylserine decarboxylase (n-C16:0) | H+ + Phosphatidylserine (dihexadecanoyl, n-C16:0) => CO2 + Phosphatidylethanolamine (dihexadecanoyl, n-C16:0) | cytosol | 4.1.1.65 | MyAD_RS04980 [WP_023985245_1] | -
DAGK180: Diacylglycerol kinase (n-C18:0) | 1,2-Diacyl-sn-glycerol (dioctadecanoyl, n-C18:0) + ATP => ADP + H+ + 1,2-dioctadecanoyl-sn-glycerol 3-phosphate | cytosol | - | MyAD_RS08470 [WP_019514676_1] | -
DASYN180: CDP-diacylglycerol synthetase (n-C18:0) | CTP + H+ + 1,2-dioctadecanoyl-sn-glycerol 3-phosphate => CDP-1,2-dioctadecanoylglycerol + Diphosphate | cytosol | 2.7.7.41 | MyAD_RS11240 [WP_019513094_1] | -
PSSA180: Phosphatidylserine syntase (n-C18:0) | CDP-1,2-dioctadecanoylglycerol + L-Serine => CMP + H+ + Phosphatidylserine (dioctadecanoyl, n-C18:0) | cytosol | 2.7.8.8 | MyAD_RS04975 [WP_019513736_1] | -
PSD180: Phosphatidylserine decarboxylase (n-C18:0) | H+ + Phosphatidylserine (dioctadecanoyl, n-C18:0) => CO2 + Phosphatidylethanolamine (dioctadecanoyl, n-C18:0) | cytosol | 4.1.1.65 | MyAD_RS04980 [WP_023985245_1] | -
LPLIPAL2A141: Lysophospholipase L2 (2-acylglycerophosphotidate, n-C14:1) | 2-tetradec-7-enoyl-sn-glycerol 3-phosphate + H2O => Glycerol 3-phosphate + 2 H+ + Tetradecenoate (n-C14:1) | cytosol | 3.1.1.5 | - | -
G3PAT120: Glycerol-3-phosphate acyltransferase (C12:0) | Dodecanoyl-ACP (n-C12:0ACP) + Glycerol 3-phosphate => 1-dodecanoyl-sn-glycerol 3-phosphate + Acyl carrier protein | cytosol | 2.3.1.15 | - | -
AGPAT120: 1-tetradecanoyl-sn-glycerol 3-phosphate O-acyltransferase (n-C12:0) | 1-dodecanoyl-sn-glycerol 3-phosphate + Dodecanoyl-ACP (n-C12:0ACP) => Acyl carrier protein + 1,2-didodecanoyl-sn-glycerol 3-phosphate | cytosol | 2.3.1.51 | WP_019513598.1 | -
DASYN120: CDP-diacylglycerol synthetase (n-C12:0) | CTP + H+ + 1,2-didodecanoyl-sn-glycerol 3-phosphate => CDP-1,2-didodecanoylglycerol + Diphosphate | cytosol | 2.7.7.41 | MyAD_RS11240 [WP_019513094_1] | -
CDAPPA120: CDP-Diacylglycerol pyrophostatase (n-C12:0) | CDP-1,2-didodecanoylglycerol + H2O => CMP + 2 H+ + 1,2-didodecanoyl-sn-glycerol 3-phosphate | cytosol | 3.6.1.26 | - | -
PAPA120: Phosphatidate phosphatase (n-C12:0) | H2O + 1,2-didodecanoyl-sn-glycerol 3-phosphate => 1,2-Diacyl-sn-glycerol (didodecanoyl, n-C12:0) + Phosphate | cytosol | - | - | -
DAGK120: Diacylglycerol kinase (n-C12:0) | 1,2-Diacyl-sn-glycerol (didodecanoyl, n-C12:0) + ATP => ADP + H+ + 1,2-didodecanoyl-sn-glycerol 3-phosphate | cytosol | - | MyAD_RS08470 [WP_019514676_1] | -
G3PAT140: Glycerol-3-phosphate acyltransferase (C14:0) | Glycerol 3-phosphate + Myristoyl-ACP (n-C14:0ACP) => 1-tetradecanoyl-sn-glycerol 3-phosphate + Acyl carrier protein | cytosol | 2.3.1.15 | - | -
AGPAT140: 1-tetradecanoyl-sn-glycerol 3-phosphate O-acyltransferase (n-C14:0) | 1-tetradecanoyl-sn-glycerol 3-phosphate + Myristoyl-ACP (n-C14:0ACP) => Acyl carrier protein + 1,2-ditetradecanoyl-sn-glycerol 3-phosphate | cytosol | 2.3.1.51 | WP_019513598.1 | -
DASYN140: CDP-diacylglycerol synthetase (n-C14:0) | CTP + H+ + 1,2-ditetradecanoyl-sn-glycerol 3-phosphate => CDP-1,2-ditetradecanoylglycerol + Diphosphate | cytosol | 2.7.7.41 | MyAD_RS11240 [WP_019513094_1] | -
CDAPPA140: CDP-Diacylglycerol pyrophostatase (n-C14:0) | CDP-1,2-ditetradecanoylglycerol + H2O => CMP + 2 H+ + 1,2-ditetradecanoyl-sn-glycerol 3-phosphate | cytosol | 3.6.1.26 | - | -
PAPA140: Phosphatidate phosphatase (n-C14:0) | H2O + 1,2-ditetradecanoyl-sn-glycerol 3-phosphate => 1,2-Diacyl-sn-glycerol (ditetradecanoyl, n-C14:0) + Phosphate | cytosol | - | - | -
DAGK140: Diacylglycerol kinase (n-C14:0) | 1,2-Diacyl-sn-glycerol (ditetradecanoyl, n-C14:0) + ATP => ADP + H+ + 1,2-ditetradecanoyl-sn-glycerol 3-phosphate | cytosol | - | MyAD_RS08470 [WP_019514676_1] | -
G3PAT141: Glycerol-3-phosphate acyltransferase (C14:1) | Glycerol 3-phosphate + Cis-tetradec-7-enoyl-[acyl-carrier protein] (n-C14:1) => 1-tetradec-7-enoyl-sn-glycerol 3-phosphate + Acyl carrier protein | cytosol | 2.3.1.15 | - | -
AGPAT141: 1-tetradec-7-enoyl-sn-glycerol 3-phosphate O-acyltransferase (n-C14:1) | 1-tetradec-7-enoyl-sn-glycerol 3-phosphate + Cis-tetradec-7-enoyl-[acyl-carrier protein] (n-C14:1) => Acyl carrier protein + 1,2-ditetradec-7-enoyl-sn-glycerol 3-phosphate | cytosol | 2.3.1.51 | WP_019513598.1 | -
PAPA141: Phosphatidate phosphatase (n-C14:1) | H2O + 1,2-ditetradec-7-enoyl-sn-glycerol 3-phosphate => 1,2-Diacyl-sn-glycerol (ditetradec-7-enoyl, n-C14:1) + Phosphate | cytosol | - | - | -
DAGK141: Diacylglycerol kinase (n-C14:1) | 1,2-Diacyl-sn-glycerol (ditetradec-7-enoyl, n-C14:1) + ATP => ADP + H+ + 1,2-ditetradec-7-enoyl-sn-glycerol 3-phosphate | cytosol | - | MyAD_RS08470 [WP_019514676_1] | -
G3PAT160: Glycerol-3-phosphate acyltransferase (C16:0) | Glycerol 3-phosphate + Palmitoyl-ACP (n-C16:0ACP) => 1-hexadecanoyl-sn-glycerol 3-phosphate + Acyl carrier protein | cytosol | 2.3.1.15 | MyAD_RS19245 [WP_019512144_1] | -
AGPAT160: 1-hexadecanoyl-sn-glycerol 3-phosphate O-acyltransferase (n-C16:0) | 1-hexadecanoyl-sn-glycerol 3-phosphate + Palmitoyl-ACP (n-C16:0ACP) => Acyl carrier protein + 1,2-dihexadecanoyl-sn-glycerol 3-phosphate | cytosol | 2.3.1.51 | MyAD_RS17515 [WP_019510969_1] or MyAD_RS19250 [WP_019512143_1] or WP_019513598.1 or MyAD_RS05345 [WP_023985267_1] | -
G3PAT161: Glycerol-3-phosphate acyltransferase (C16:1) | Glycerol 3-phosphate + Cis-hexadec-9-enoyl-[acyl-carrier protein] (n-C16:1) => 1-hexadec-9-enoyl-sn-glycerol 3-phosphate + Acyl carrier protein | cytosol | 2.3.1.15 | - | -
AGPAT161: 1-hexadec-7-enoyl-sn-glycerol 3-phosphate O-acyltransferase (n-C16:1) | 1-hexadec-9-enoyl-sn-glycerol 3-phosphate + Cis-hexadec-9-enoyl-[acyl-carrier protein] (n-C16:1) => Acyl carrier protein + 1,2-dihexadec-9-enoyl-sn-glycerol 3-phosphate | cytosol | 2.3.1.51 | WP_019513598.1 or MyAD_RS05345 [WP_023985267_1] | -
DASYN161: CDP-diacylglycerol synthetase (n-C16:1) | CTP + H+ + 1,2-dihexadec-9-enoyl-sn-glycerol 3-phosphate => CDP-1,2-dihexadec-9-enoylglycerol + Diphosphate | cytosol | 2.7.7.41 | MyAD_RS11240 [WP_019513094_1] | -
CDAPPA161: CDP-Diacylglycerol pyrophostatase (n-C16:1) | CDP-1,2-dihexadec-9-enoylglycerol + H2O => CMP + 2 H+ + 1,2-dihexadec-9-enoyl-sn-glycerol 3-phosphate | cytosol | 3.6.1.26 | - | -
PAPA161: Phosphatidate phosphatase (n-C16:1) | H2O + 1,2-dihexadec-9-enoyl-sn-glycerol 3-phosphate => 1,2-Diacyl-sn-glycerol (dihexadec-9-enoyl, n-C16:1) + Phosphate | cytosol | - | - | -
DAGK161: Diacylglycerol kinase (n-C16:1) | 1,2-Diacyl-sn-glycerol (dihexadec-9-enoyl, n-C16:1) + ATP => ADP + H+ + 1,2-dihexadec-9-enoyl-sn-glycerol 3-phosphate | cytosol | - | MyAD_RS08470 [WP_019514676_1] | -
G3PAT180: Glycerol-3-phosphate acyltransferase (C18:0) | Glycerol 3-phosphate + Octadecanoyl-ACP (n-C18:0ACP) => 1-octadecanoyl-sn-glycerol 3-phosphate + Acyl carrier protein | cytosol | 2.3.1.15 | - | -
AGPAT180: 1-octadecanoyl-sn-glycerol 3-phosphate O-acyltransferase (n-C18:0) | 1-octadecanoyl-sn-glycerol 3-phosphate + Octadecanoyl-ACP (n-C18:0ACP) => Acyl carrier protein + 1,2-dioctadecanoyl-sn-glycerol 3-phosphate | cytosol | 2.3.1.51 | WP_019513598.1 or MyAD_RS05345 [WP_023985267_1] | -
G3PAT181: Glycerol-3-phosphate acyltransferase (C18:1) | Glycerol 3-phosphate + Cis-octadec-11-enoyl-[acyl-carrier protein] (n-C18:1) => 1-octadec-11-enoyl-sn-glycerol 3-phosphate + Acyl carrier protein | cytosol | 2.3.1.15 | - | -
AGPAT181: 1-octadec-7-enoyl-sn-glycerol 3-phosphate O-acyltransferase (n-C18:1) | 1-octadec-11-enoyl-sn-glycerol 3-phosphate + Cis-octadec-11-enoyl-[acyl-carrier protein] (n-C18:1) => Acyl carrier protein + 1,2-dioctadec-11-enoyl-sn-glycerol 3-phosphate | cytosol | 2.3.1.51 | WP_019513598.1 or MyAD_RS05345 [WP_023985267_1] | -
DASYN181: CDP-diacylglycerol synthetase (n-C18:1) | CTP + H+ + 1,2-dioctadec-11-enoyl-sn-glycerol 3-phosphate => CDP-1,2-dioctadec-11-enoylglycerol + Diphosphate | cytosol | 2.7.7.41 | MyAD_RS11240 [WP_019513094_1] | -
CDAPPA181: CDP-Diacylglycerol pyrophostatase (n-C18:1) | CDP-1,2-dioctadec-11-enoylglycerol + H2O => CMP + 2 H+ + 1,2-dioctadec-11-enoyl-sn-glycerol 3-phosphate | cytosol | 3.6.1.26 | - | -
PAPA181: Phosphatidate phosphatase (n-C18:1) | H2O + 1,2-dioctadec-11-enoyl-sn-glycerol 3-phosphate => 1,2-Diacyl-sn-glycerol (dioctadec-11-enoyl, n-C18:1) + Phosphate | cytosol | - | - | -
DAGK181: Diacylglycerol kinase (n-C18:1) | 1,2-Diacyl-sn-glycerol (dioctadec-11-enoyl, n-C18:1) + ATP => ADP + H+ + 1,2-dioctadec-11-enoyl-sn-glycerol 3-phosphate | cytosol | - | MyAD_RS08470 [WP_019514676_1] | -
G3PD1: Glycerol-3-phosphate dehydrogenase (NAD) | Glycerol 3-phosphate + NAD+ <=> Dihydroxyacetone phosphate + H+ + NADH | cytosol | 1.1.1.94 | MyAD_RS07900 [WP_019510086_1] or WP_019513551.1 or MyAD_RS05940 [WP_019513930_1] or MyAD_RS17960 [WP_023985997_1] | -
2AGPEAT141: 2-acyl-glycerophospho-ethanolamine acyltransferase (n-C14:1) | 2-Acyl-sn-glycero-3-phosphoethanolamine (n-C14:1) + ATP + Tetradecenoate (n-C14:1) => AMP + Phosphatidylethanolamine (ditetradec-7-enoyl, n-C14:1) + Diphosphate | cytosol | - | MyAD_RS15880 [WP_019509908_1] | -
2AGPGAT141: 2-acyl-glycerophospho-glycerol acyltransferase (n-C14:1) | 2-Acyl-sn-glycero-3-phosphoglycerol (n-C14:1) + ATP + Tetradecenoate (n-C14:1) => AMP + Phosphatidylglycerol (ditetradec-7-enoyl, n-C14:1) + Diphosphate | cytosol | - | MyAD_RS15880 [WP_019509908_1] | -
LPLIPAL2A161: Lysophospholipase L2 (2-acylglycerophosphotidate, n-C16:1) | 2-hexadec-9-enoyl-sn-glycerol 3-phosphate + H2O => Glycerol 3-phosphate + 2 H+ + Hexadecenoate (n-C16:1) | cytosol | - | - | -
2AGPEAT161: 2-acyl-glycerophospho-ethanolamine acyltransferase (n-C16:1) | 2-Acyl-sn-glycero-3-phosphoethanolamine (n-C16:1) + ATP + Hexadecenoate (n-C16:1) => AMP + Phosphatidylethanolamine (dihexadec-9enoyl, n-C16:1) + Diphosphate | cytosol | - | MyAD_RS15880 [WP_019509908_1] | -
2AGPGAT161: 2-acyl-glycerophospho-glycerol acyltransferase (n-C16:1) | 2-Acyl-sn-glycero-3-phosphoglycerol (n-C16:1) + ATP + Hexadecenoate (n-C16:1) => AMP + Phosphatidylglycerol (dihexadec-9-enoyl, n-C16:1) + Diphosphate | cytosol | - | MyAD_RS15880 [WP_019509908_1] | -
LPLIPAL2E160: Lysophospholipase L2 (2-acylglycerophosphoethanolamine, n-C16:0) | 2-Acyl-sn-glycero-3-phosphoethanolamine (n-C16:0) + H2O => Sn-Glycero-3-phosphoethanolamine + H+ + Hexadecanoate (n-C16:0) | cytosol | 3.1.1.5 | MyAD_RS01465 [WP_019514213_1] | -
GPDDA2: Glycerophosphodiester phosphodiesterase (Glycerophosphoethanolamine) | Sn-Glycero-3-phosphoethanolamine + H2O => Ethanolamine + Glycerol 3-phosphate + H+ | cytosol | 3.1.4.46 | WP_019514137.1 | -
2AGPEAT160: 2-acyl-glycerophospho-ethanolamine acyltransferase (n-C16:0) | 2-Acyl-sn-glycero-3-phosphoethanolamine (n-C16:0) + ATP + Hexadecanoate (n-C16:0) => AMP + Phosphatidylethanolamine (dihexadecanoyl, n-C16:0) + Diphosphate | cytosol | 2.3.1.40 | MyAD_RS15880 [WP_019509908_1] | -
2AGPGAT160: 2-acyl-glycerophospho-glycerol acyltransferase (n-C16:0) | 2-Acyl-sn-glycero-3-phosphoglycerol (n-C16:0) + ATP + Hexadecanoate (n-C16:0) => AMP + Phosphatidylglycerol (dihexadecanoyl, n-C16:0) + Diphosphate | cytosol | - | MyAD_RS15880 [WP_019509908_1] | -
LPLIPAL2E180: Lysophospholipase L2 (2-acylglycerophosphoethanolamine, n-C18:0) | 2-Acyl-sn-glycero-3-phosphoethanolamine (n-C18:0) + H2O => Sn-Glycero-3-phosphoethanolamine + H+ + Octadecanoate (n-C18:0) | cytosol | 3.1.1.5 | MyAD_RS01465 [WP_019514213_1] | -
2AGPEAT180: 2-acyl-glycerophospho-ethanolamine acyltransferase (n-C18:0) | 2-Acyl-sn-glycero-3-phosphoethanolamine (n-C18:0) + ATP + Octadecanoate (n-C18:0) => AMP + Phosphatidylethanolamine (dioctadecanoyl, n-C18:0) + Diphosphate | cytosol | 2.3.1.40 | MyAD_RS15880 [WP_019509908_1] | -
2AGPGAT180: 2-acyl-glycerophospho-glycerol acyltransferase (n-C18:0) | 2-Acyl-sn-glycero-3-phosphoglycerol (n-C18:0) + ATP + Octadecanoate (n-C18:0) => AMP + Phosphatidylglycerol (dioctadecanoyl, n-C18:0) + Diphosphate | cytosol | - | MyAD_RS15880 [WP_019509908_1] | -
PAPA180pp: Phosphatidate phosphatase (periplasmic, n-C18:0) | H2O + 1,2-dioctadecanoyl-sn-glycerol 3-phosphate => 1,2-Diacyl-sn-glycerol (dioctadecanoyl, n-C18:0) + Phosphate | periplasm | - | - | -
PGPP160pp: Phosphatidylglycerol phosphate phosphatase (periplasm, n-C16:0) | H2O + Phosphatidylglycerophosphate (dihexadecanoyl, n-C16:0) => Phosphatidylglycerol (dihexadecanoyl, n-C16:0) + Phosphate | periplasm | 3.1.3.27 | - | -
CLPNS160pp: Cardiolipin synthase (periplasmic, n-C16:0) | 2 Phosphatidylglycerol (dihexadecanoyl, n-C16:0) <=> Cardiolipin (tetrahexadecanoyl, n-C16:0) + Glycerol | periplasm | - | MyAD_RS12940 [WP_019513458_1] or MyAD_RS01635 [WP_019514178_1] | -
CLPNH160pp: Cardiolipin hydrolase (periplasm, n-C16:0) | Cardiolipin (tetrahexadecanoyl, n-C16:0) + H2O => H+ + 1,2-dihexadecanoyl-sn-glycerol 3-phosphate + Phosphatidylglycerol (dihexadecanoyl, n-C16:0) | periplasm | - | - | -
PAPA160pp: Phosphatidate phosphatase (periplasmic, n-C16:0) | H2O + 1,2-dihexadecanoyl-sn-glycerol 3-phosphate => 1,2-Diacyl-sn-glycerol (dihexadecanoyl, n-C16:0) + Phosphate | periplasm | 3.1.3.4 | - | -
PLIPA1G160pp: Phospholipase A1 (phosphatidylglycerol, n-C16:0) (periplasm) | H2O + Phosphatidylglycerol (dihexadecanoyl, n-C16:0) => 2-Acyl-sn-glycero-3-phosphoglycerol (n-C16:0) + H+ + Hexadecanoate (n-C16:0) | periplasm | - | - | -
PLIPA1A141pp: Phospholipase A1 (phosphatidate, n-C14:1) (periplasm) | H2O + 1,2-ditetradec-7-enoyl-sn-glycerol 3-phosphate => 2-tetradec-7-enoyl-sn-glycerol 3-phosphate + Tetradecenoate (n-C14:1) | periplasm | 3.1.1.32 | - | -
PLIPA1A161pp: Phospholipase A1 (phosphatidate, n-C16:1) (periplasm) | H2O + 1,2-dihexadec-9-enoyl-sn-glycerol 3-phosphate => 2-hexadec-9-enoyl-sn-glycerol 3-phosphate + Hexadecenoate (n-C16:1) | periplasm | - | - | -
PLIPA1E120pp: Phospholipase A1 (phosphatidylethanolamine, n-C12:0) (periplasm) | H2O + Phosphatidylethanolamine (didodecanoyl, n-C12:0) => 2-Acyl-sn-glycero-3-phosphoethanolamine (n-C12:0) + Dodecanoate (n-C12:0) + H+ | periplasm | - | - | -
PLIPA1E140pp: Phospholipase A1 (phosphatidylethanolamine, n-C14:0) (periplasm) | H2O + Phosphatidylethanolamine (ditetradecanoyl, n-C14:0) => 2-Acyl-sn-glycero-3-phosphoethanolamine (n-C14:0) + H+ + Tetradecanoate (n-C14:0) | periplasm | - | - | -
PLIPA1E141pp: Phospholipase A1 (phosphatidylethanolamine, n-C14:1) (periplasm) | H2O + Phosphatidylethanolamine (ditetradec-7-enoyl, n-C14:1) => 2-Acyl-sn-glycero-3-phosphoethanolamine (n-C14:1) + H+ + Tetradecenoate (n-C14:1) | periplasm | - | - | -
PLIPA1E160pp: Phospholipase A1 (phosphatidylethanolamine, n-C16:0) (periplasm) | H2O + Phosphatidylethanolamine (dihexadecanoyl, n-C16:0) => 2-Acyl-sn-glycero-3-phosphoethanolamine (n-C16:0) + H+ + Hexadecanoate (n-C16:0) | periplasm | 3.1.1.32 | - | -
PLIPA1E161pp: Phospholipase A1 (phosphatidylethanolamine, n-C16:1) (periplasm) | H2O + Phosphatidylethanolamine (dihexadec-9enoyl, n-C16:1) => 2-Acyl-sn-glycero-3-phosphoethanolamine (n-C16:1) + H+ + Hexadecenoate (n-C16:1) | periplasm | - | - | -
PLIPA1E180pp: Phospholipase A1 (phosphatidylethanolamine, n-C18:0) (periplasm) | H2O + Phosphatidylethanolamine (dioctadecanoyl, n-C18:0) => 2-Acyl-sn-glycero-3-phosphoethanolamine (n-C18:0) + H+ + Octadecanoate (n-C18:0) | periplasm | 3.1.1.32 | - | -
PLIPA1E181pp: Phospholipase A1 (phosphatidylethanolamine, n-C18:1) (periplasm) | H2O + Phosphatidylethanolamine (dioctadec-11-enoyl, n-C18:1) => 2-Acyl-sn-glycero-3-phosphoethanolamine (n-C18:1) + H+ + Octadecenoate (n-C18:1) | periplasm | - | - | -
PLIPA1G120pp: Phospholipase A1 (phosphatidylglycerol, n-C12:0) (periplasm) | H2O + Phosphatidylglycerol (didodecanoyl, n-C12:0) => 2-Acyl-sn-glycero-3-phosphoglycerol (n-C12:0) + Dodecanoate (n-C12:0) + H+ | periplasm | - | - | -
PLIPA1G140pp: Phospholipase A1 (phosphatidylglycerol, n-C14:0) (periplasm) | H2O + Phosphatidylglycerol (ditetradecanoyl, n-C14:0) => 2-Acyl-sn-glycero-3-phosphoglycerol (n-C14:0) + H+ + Tetradecanoate (n-C14:0) | periplasm | - | - | -
PLIPA1G141pp: Phospholipase A1 (phosphatidylglycerol, n-C14:1) (periplasm) | H2O + Phosphatidylglycerol (ditetradec-7-enoyl, n-C14:1) => 2-Acyl-sn-glycero-3-phosphoglycerol (n-C14:1) + H+ + Tetradecenoate (n-C14:1) | periplasm | - | - | -
PLIPA1G161pp: Phospholipase A1 (phosphatidylglycerol, n-C16:1) (periplasm) | H2O + Phosphatidylglycerol (dihexadec-9-enoyl, n-C16:1) => 2-Acyl-sn-glycero-3-phosphoglycerol (n-C16:1) + H+ + Hexadecenoate (n-C16:1) | periplasm | - | - | -
PLIPA1G180pp: Phospholipase A1 (phosphatidylglycerol, n-C18:0) (periplasm) | H2O + Phosphatidylglycerol (dioctadecanoyl, n-C18:0) => 2-Acyl-sn-glycero-3-phosphoglycerol (n-C18:0) + H+ + Octadecanoate (n-C18:0) | periplasm | - | - | -
PLIPA1G181pp: Phospholipase A1 (phosphatidylglycerol, n-C18:1) (periplasm) | H2O + Phosphatidylglycerol (dioctadec-11-enoyl, n-C18:1) => 2-Acyl-sn-glycero-3-phosphoglycerol (n-C18:1) + H+ + Octadecenoate (n-C18:1) | periplasm | - | - | -
PLIPA2A120pp: Phospholipase A2 (phosphatidate, n-C12:0) (periplasm) | H2O + 1,2-didodecanoyl-sn-glycerol 3-phosphate => 1-dodecanoyl-sn-glycerol 3-phosphate + Dodecanoate (n-C12:0) + H+ | periplasm | 3.1.1.4 | - | -
LPLIPAL1A120pp: Lysophospholipase L1 (2-acylglycerophosphotidate, n-C12:0) (periplasm) | 1-dodecanoyl-sn-glycerol 3-phosphate + H2O => Dodecanoate (n-C12:0) + Glycerol 3-phosphate + H+ | periplasm | 3.1.1.5 | - | -
PLIPA2A140pp: Phospholipase A2 (phosphatidate, n-C14:0) (periplasm) | H2O + 1,2-ditetradecanoyl-sn-glycerol 3-phosphate => 1-tetradecanoyl-sn-glycerol 3-phosphate + H+ + Tetradecanoate (n-C14:0) | periplasm | 3.1.1.4 | - | -
LPLIPAL1A140pp: Lysophospholipase L1 (2-acylglycerophosphotidate, n-C14:0) (periplasm) | 1-tetradecanoyl-sn-glycerol 3-phosphate + H2O => Glycerol 3-phosphate + H+ + Tetradecanoate (n-C14:0) | periplasm | 3.1.1.5 | - | -
PLIPA2A181pp: Phospholipase A2 (phosphatidate, n-C18:1) (periplasm) | H2O + 1,2-dioctadec-11-enoyl-sn-glycerol 3-phosphate => 1-octadec-11-enoyl-sn-glycerol 3-phosphate + H+ + Octadecenoate (n-C18:1) | periplasm | - | - | -
LPLIPAL1A181pp: Lysophospholipase L1 (2-acylglycerophosphotidate, n-C18:1) (periplasm) | 1-octadec-11-enoyl-sn-glycerol 3-phosphate + H2O => Glycerol 3-phosphate + H+ + Octadecenoate (n-C18:1) | periplasm | - | - | -
CDAPPA160190: CDP-Diacylglycerol pyrophostatase (C16:0, C19:0) | H2O + Cdp diacylglycerol (C16:0, C19:0) => CMP + 2 H+ + 1,2-sn-glycerol 3-phosphate | cytosol | - | - | -
DASYN160190: CDP-diacylglycerol synthetase (C16:0, C19:0) | CTP + H+ + 1,2-sn-glycerol 3-phosphate => Diphosphate + Cdp diacylglycerol (C16:0, C19:0) | cytosol | - | MyAD_RS11025 [WP_019511999_1] | -
CDAPPA190 | H2O + Cdp diacylglycerol (C19:0, C19:0) => CMP + 2 H+ + 1,2-sn-glycerol 3-phosphate | cytosol | - | - | -
DASYN190190 | CTP + H+ + 1,2-sn-glycerol 3-phosphate => Diphosphate + Cdp diacylglycerol (C19:0, C19:0) | cytosol | - | MyAD_RS11025 [WP_019511999_1] | -